D-gluconate degradation in Colletotrichum sidae

Class: Carbohydrate acid metabolism. Proteins placed by automatic annotation (unreviewed entries).

Member: gluconokinase (EC 2.7.1.12). Genes: C8034_v001297 (A0A4R8TFM3), FUB8-3 (C8034_v011391, A0A4R8TIT3), C8034_v011182 (A0A4R8TKA3)
  D-gluconate + ATP = 6-phospho-D-gluconate + ADP + H(+) [RHEA:19433]
